# Lipid metabolism > fatty acid biosynthesis > endoplasmic reticulum-localized fatty acid elongase (FAE) system > fatty acid elongation complex > condensing enzyme activities > condensing enzyme (ELO)

Organism: Allium sativum
Source: MapMan bin assignment (PLAZA 5.0)

Genes assigned to this bin (3):
- Asa4G02154
- Asa1G04365
- Asa4G02157

Identifier: 5.1.6.1.4.2
Parent bin: Lipid metabolism > fatty acid biosynthesis > endoplasmic reticulum-localized fatty acid elongase (FAE) system > fatty acid elongation complex > condensing enzyme activities
